Organism: Dermatophilus congolensis. Proteins placed by automatic annotation (unreviewed entries).

Member: glycerol-3-phosphate dehydrogenase [NAD(P)(+)] (EC 1.1.1.94); glycerol-3-phosphate dehydrogenase (NAD(+)) (EC 1.1.1.8). Genes: gpsA (SAMEA4475696_01040, A0A239VFJ3)
  sn-glycerol 3-phosphate + NAD(+) = dihydroxyacetone phosphate + NADH + H(+) [RHEA:11092]
  sn-glycerol 3-phosphate + NADP(+) = dihydroxyacetone phosphate + NADPH + H(+) [RHEA:11096]

Pathway: glycerophospholipid metabolism (membrane lipid metabolism) in Dermatophilus congolensis.
